Pantothenate and CoA biosynthesis in Lelliottia amnigena
Subsystem of Lelliottia_amnigena_S47_bc47_testmultiplegenomes (TheMEMOLab/SalmonMicrobialGenomeAtlas_SMGA), a genome-scale metabolic model of Lelliottia amnigena. It holds 13 reactions and 12 genes.
The model file names no subsystems; reactions are grouped by the subsystem or pathway that their identifiers have in BiGG, VMH, KEGG or MetaCyc, so a group may be only a fragment of its pathway.

1. Pantoate NADP plus 2 oxidoreductase, EC 1.1.1.169
   NADP+ + pant_R <=> H+ + NADPH + 2-Dehydropantoate  (cytosol)
   Genes: Lelliottia_amnigena_S47_bc47__testmultiplegenomes.RAST.CDS.1017 or Lelliottia_amnigena_S47_bc47__testmultiplegenomes.RAST.CDS.2856

2. 5 10 Methylenetetrahydrofolate 3 methyl 2 oxobutanoate hydroxymethyltransferase, EC 2.1.2.11
   H2O + 5,10-Methylenetetrahydrofolate + 3-Methyl-2-oxobutanoate <=> 5,6,7,8-Tetrahydrofolate + 2-Dehydropantoate  (cytosol)
   Genes: Lelliottia_amnigena_S47_bc47__testmultiplegenomes.RAST.CDS.3052

3. ATP pantothenate 4 phosphotransferase, EC 2.7.1.33, 2.7.1.34
   ATP + Pantetheine => H+ + ADP + Pantetheine 4'-phosphate  (cytosol)
   Genes: Lelliottia_amnigena_S47_bc47__testmultiplegenomes.RAST.CDS.3645

4. ATP pantetheine 4 phosphate adenylyltransferase, EC 2.7.7.3
   ATP + Pantetheine 4'-phosphate => Diphosphate + Dephospho-CoA  (cytosol)
   Genes: Lelliottia_amnigena_S47_bc47__testmultiplegenomes.RAST.CDS.3753

5. ATP dephospho CoA 3 phosphotransferase, EC 2.7.1.24
   ATP + Dephospho-CoA => H+ + ADP + CoA  (cytosol)
   Genes: Lelliottia_amnigena_S47_bc47__testmultiplegenomes.RAST.CDS.3093

6. 2 3 Dihydroxy 3 methylbutanoate NADP plus oxidoreductase isomerizing, EC 1.1.1.86
   H+ + NADPH + alac_S <=> NADP+ + (R)-2,3-Dihydroxy-3-methylbutanoate  (cytosol)
   Genes: Lelliottia_amnigena_S47_bc47__testmultiplegenomes.RAST.CDS.4072 or Lelliottia_amnigena_S47_bc47__testmultiplegenomes.RAST.CDS.4071

7. 2 3 Dihydroxy 3 methylbutanoate hydro lyase, EC 4.2.1.9
   (R)-2,3-Dihydroxy-3-methylbutanoate => H2O + 3-Methyl-2-oxobutanoate  (cytosol)
   Genes: Lelliottia_amnigena_S47_bc47__testmultiplegenomes.RAST.CDS.4068

8. ATP pantothenate 4 phosphotransferase, EC 2.7.1.33
   ATP + pnto_R => H+ + ADP + D-4'-Phosphopantothenate  (cytosol)
   Genes: Lelliottia_amnigena_S47_bc47__testmultiplegenomes.RAST.CDS.3645

9. 4 Phosphopantothenate L cysteine ligase, EC 6.3.2.5
   CTP + L-Cysteine + D-4'-Phosphopantothenate => 2 H+ + Diphosphate + CMP + N-((R)-4-Phosphopantothenoyl)-L-cysteine  (cytosol)
   Genes: Lelliottia_amnigena_S47_bc47__testmultiplegenomes.RAST.CDS.3759

10. N R 4 Phosphopantothenoyl L cysteine carboxy lyase, EC 4.1.1.36
   H+ + N-((R)-4-Phosphopantothenoyl)-L-cysteine => CO2 + Pantetheine 4'-phosphate  (cytosol)
   Genes: Lelliottia_amnigena_S47_bc47__testmultiplegenomes.RAST.CDS.3759

11. 4 Phosphopantothenate L cysteine ligase, EC 6.3.2.5, 6.3.2.51
   ATP + L-Cysteine + D-4'-Phosphopantothenate => 2 H+ + Diphosphate + AMP + N-((R)-4-Phosphopantothenoyl)-L-cysteine  (cytosol)
   Genes: Lelliottia_amnigena_S47_bc47__testmultiplegenomes.RAST.CDS.3759

12. Acyl carrier protein 4 pantetheine phosphohydrolase, EC 3.1.4.14
   H2O + ACP => 2 H+ + Pantetheine 4'-phosphate + Apoprotein  (cytosol)
   Genes: Lelliottia_amnigena_S47_bc47__testmultiplegenomes.RAST.CDS.2877

13. CoA apo acyl carrier protein pantetheinephosphotransferase, EC 2.7.8.-, 2.7.8.7
   CoA + Apoprotein <=> Adenosine 3',5'-bisphosphate + ACP  (cytosol)
   Genes: Lelliottia_amnigena_S47_bc47__testmultiplegenomes.RAST.CDS.95